One subsystem of 2686092.3 (emmamglass/ProbioticsAndWomensHealth), a genome-scale metabolic model of Halobacillus ihumii: 5 reactions and 7 genes.
The model file names no subsystems; reactions are grouped by the subsystem or pathway that their identifiers have in BiGG, VMH, KEGG or MetaCyc, so a group may be only a fragment of its pathway.
The model names genes by KEGG entries, such as hmn:HM131_10645. These are probably homologs, not this organism's own genes.

1. Glycerone-Phosphate Phosphate-Lyase (Methylglyoxal-Forming), EC 4.2.3.3
   Glycerone-phosphate -> 2-Oxopropanal + Phosphate  (cytosol)
   Genes: hmn:HM131_10645

2. ATP:propanoate adenyltransferase, EC 6.2.1.1, 6.2.1.17
   Propionate + ATP -> Propionyladenylate + PPi  (cytosol)
   Genes: hmn:HM131_11145 or hmn:HM131_16615 or hhd:HBHAL_1028 or far:ABE41_004575

3. Propionyladenylate:Coa Propionyltransferase, EC 6.2.1.1, 6.2.1.17
   CoA + Propionyladenylate <-> AMP + H+ + Propionyl-CoA  (cytosol)
   Genes: hmn:HM131_11145 or hmn:HM131_16615 or hhd:HBHAL_1028 or far:ABE41_004575

4. PTAALT-RXN, EC 2.3.1.-, 2.3.1.222, 2.3.1.8
   Phosphate + Propionyl-CoA <-> Propionyl phosphate + CoA  (cytosol)
   Genes: hmn:HM131_03880

5. ATP:propanoate phosphotransferase, EC 2.7.2.1, 2.7.2.15
   ATP + Propionate <-> ADP + Propionyl phosphate  (cytosol)
   Genes: hmn:HM131_08055

Subsystem: Propanoate metabolism